Betaine biosynthesis via choline pathway in Stenotrophomonas beteli

Class: Amine and polyamine biosynthesis. Proteins placed by automatic annotation (unreviewed entries).

Sub-pathway: betaine from betaine aldehyde
Step 1 of 1: betaine-aldehyde dehydrogenase (EC 1.2.1.8); choline dehydrogenase (EC 1.1.99.1). Genes: betA (ARC23_09185, A0A0R0BBD4)
  betaine aldehyde + NAD(+) + H2O = glycine betaine + NADH + 2 H(+) [RHEA:15305]
  choline + A = betaine aldehyde + AH2 [RHEA:17433]
Step 1 of 1: betaine-aldehyde dehydrogenase (EC 1.2.1.8). Genes: betB (ARC23_09190, A0A0R0B2G4)
  betaine aldehyde + NAD(+) + H2O = glycine betaine + NADH + 2 H(+) [RHEA:15305]
  betaine aldehyde + NADP(+) + H2O = glycine betaine + NADPH + 2 H(+) [RHEA:30067]

Not placed at a step:
Other members. Genes: betI (ARC23_09195, A0A0R0B2I5)
